Lipopolysaccharide biosynthesis in Aquimonas voraii

Class: Bacterial outer membrane biogenesis. Proteins placed by automatic annotation (unreviewed entries).

Member: 3-deoxy-8-phosphooctulonate synthase (EC 2.5.1.55). Genes: kdsA (SAMN04488509_101460, A0A1G6SEB0)
  D-arabinose 5-phosphate + phosphoenolpyruvate + H2O = 3-deoxy-alpha-D-manno-2-octulosonate-8-phosphate + phosphate [RHEA:14053]
Member: Kdo2-lipid IVA acyltransferase (EC 2.3.1.241). Genes: lpxL (SAMN04488509_106122, A0A1G6X9W1)
  an alpha-Kdo-(2->4)-alpha-Kdo-(2->6)-lipid IVA + a fatty acyl-[ACP] = an alpha-Kdo-(2->4)-alpha-Kdo-(2->6)-(acyl)-lipid IVA + holo-[ACP] [RHEA:69396]
